Organism: Candidatus Riesia pediculicola USDA, genome GCF_000093065.1 (Gammaproteobacteria); 31 of 33 orthologous groups of one pathway present.

- RplA, Ribosomal protein L1 (COG0081): RIEPE_RS01745 (WP_155760515.1, 231 aa)
- RplB, Ribosomal protein L2 (COG0090): RIEPE_RS01930 (WP_013087895.1, 271 aa)
- RplC, Ribosomal protein L3 (COG0087): RIEPE_RS01945 (WP_013087721.1, 208 aa)
- RplD, Ribosomal protein L4 (COG0088): RIEPE_RS01940 (WP_013087543.1, 202 aa)
- RplE, Ribosomal protein L5 (COG0094): RIEPE_RS01885 (WP_041855272.1, 175 aa)
- RplF, Ribosomal protein L6P/L9E (COG0097): RIEPE_RS01870 (WP_013087548.1, 175 aa)
- RplI, Ribosomal protein L9 (COG0359): RIEPE_RS01105 (WP_013087672.1, 150 aa)
- RplJ, Ribosomal protein L10 (COG0244): RIEPE_RS01740 (WP_013087447.1, 167 aa)
- RplK, Ribosomal protein L11 (COG0080): RIEPE_RS01750 (WP_041855267.1, 141 aa)
- RplL, Ribosomal protein L7/L12 (COG0222): RIEPE_RS01735 (WP_013087416.1, 124 aa)
- RplM, Ribosomal protein L13 (COG0102): RIEPE_RS00110 (WP_013087399.1, 134 aa)
- RplN, Ribosomal protein L14 (COG0093): RIEPE_RS01895 (WP_013087595.1, 123 aa)
- RplO, Ribosomal protein L15 (COG0200): RIEPE_RS01855 (WP_013087486.1, 147 aa)
- RplP, Ribosomal protein L16/L10AE (COG0197): RIEPE_RS01910 (WP_013087452.1, 134 aa)
- RplQ, Ribosomal protein L17 (COG0203): RIEPE_RS01825 (WP_013087579.1, 127 aa)
- RplR, Ribosomal protein L18 (COG0256): RIEPE_RS01865 (WP_013087776.1, 118 aa)
- RplS, Ribosomal protein L19 (COG0335): RIEPE_RS00210 (WP_013087525.1, 120 aa)
- RplT, Ribosomal protein L20 (COG0292): RIEPE_RS00400 (WP_013087849.1, 117 aa)
- RplU, Ribosomal protein L21 (COG0261): RIEPE_RS01205 (WP_013087783.1, 103 aa)
- RplV, Ribosomal protein L22 (COG0091): RIEPE_RS01920 (WP_013087551.1, 110 aa)
- RplW, Ribosomal protein L23 (COG0089): RIEPE_RS01935 (WP_013087832.1, 99 aa)
- RplX, Ribosomal protein L24 (COG0198): RIEPE_RS01890 (WP_013087432.1, 93 aa)
- RplY, Ribosomal protein L25 (general stress protein Ctc) (COG1825): RIEPE_RS00315 (WP_013087858.1, 98 aa)
- RpmA, Ribosomal protein L27 (COG0211): RIEPE_RS01200 (WP_013087750.1, 91 aa)
- RpmB, Ribosomal protein L28 (COG0227): RIEPE_RS02225 (WP_013087692.1, 81 aa)
- RpmE, Ribosomal protein L31 (COG0254): RIEPE_RS01655 (WP_013087821.1, 72 aa)
- RpmF, Ribosomal protein L32 (COG0333): RIEPE_RS01670 (WP_013087510.1, 54 aa)
- RpmG, Ribosomal protein L33 (COG0267): RIEPE_RS02220 (WP_013087877.1, 55 aa)
- RpmH, Ribosomal protein L34 (COG0230): RIEPE_RS00650 (WP_013087682.1, 51 aa)
- RpmI, Ribosomal protein L35 (COG0291): RIEPE_RS00395 (WP_318842573.1, 62 aa)
- RpmJ, Ribosomal protein L36 (COG0257): RIEPE_RS02715 (WP_071818374.1, 37 aa)
Not found in this genome: RpmC (COG0255), RpmD (COG1841)

Pathway or system: Ribosome 50S subunit.
